Organism: Arabidopsis thaliana
Source: MapMan bin assignment (MapMan store resource 532)

Genes assigned to this bin (1):
- CPNIFS (chloroplastic NIFS-like cysteine desulfurase)

MapMan bin: Coenzyme metabolism > iron-sulfur cluster assembly machinery > plastidial SUF system > assembly phase > SUF-SE sulfur transfer complex > cysteine desulfurase component NFS2
Identifier: 7.11.1.1.2.1
Parent bin: Coenzyme metabolism > iron-sulfur cluster assembly machinery > plastidial SUF system > assembly phase > SUF-SE sulfur transfer complex
